A KEGG organism pathway
Organism: Glycocaulis alkaliphilus (Prokaryotes > Bacteria > Alphaproteobacteria > Glycocaulis)
Derived from the reference map by orthology, which does not show that the pathway is active here.
Only part of this genome's gene assignments is listed here.

## Reaction sequence 1
Step 1: Acetyl-CoA + Oxaloacetate <=> Citrate. Citrate + CoA <=> Acetyl-CoA + H2O + Oxaloacetate (R00351, EC 2.3.3.1). Catalysed by citrate synthase: X907_1761.
Step 2: Citrate <=> Isocitrate. Citrate <=> cis-Aconitate + H2O (R01325, EC 4.2.1.3). Catalysed by aconitate hydratase: X907_2852. Then: Isocitrate <=> cis-Aconitate + H2O (R01900, EC 4.2.1.3). Catalysed by aconitate hydratase: X907_2852. Alternatively: Citrate <=> Isocitrate (R01324, EC 4.2.1.3). Catalysed by aconitate hydratase: X907_2852.
Step 3: Isocitrate => 2-Oxoglutarate. Isocitrate + NADP+ <=> Oxalosuccinate + NADPH + H+ (R01899, EC 1.1.1.42). Catalysed by isocitrate dehydrogenase: X907_2019. Then: Oxalosuccinate <=> 2-Oxoglutarate + CO2 (R00268, EC 1.1.1.42). Catalysed by isocitrate dehydrogenase: X907_2019. Alternatively: Isocitrate + NADP+ <=> 2-Oxoglutarate + CO2 + NADPH + H+ (R00267, EC 1.1.1.42). Catalysed by isocitrate dehydrogenase: X907_2019.
Step 4: 2-Oxoglutarate + Enzyme N6-(lipoyl)lysine => [Dihydrolipoyllysine-residue succinyltransferase] S-succinyldihydrolipoyllysine. 2-Oxoglutarate + Thiamin diphosphate <=> 3-Carboxy-1-hydroxypropyl-ThPP + CO2 (R00621, EC 1.2.4.2). Catalysed by 2-oxoglutarate dehydrogenase E1 component: X907_2799. Then: 3-Carboxy-1-hydroxypropyl-ThPP + Enzyme N6-(lipoyl)lysine <=> [Dihydrolipoyllysine-residue succinyltransferase] S-succinyldihydrolipoyllysine + Thiamin diphosphate (R03316, EC 1.2.4.2). Catalysed by 2-oxoglutarate dehydrogenase E1 component: X907_2799. Alternatively: 2-Oxoglutarate + Enzyme N6-(lipoyl)lysine <=> [Dihydrolipoyllysine-residue succinyltransferase] S-succinyldihydrolipoyllysine + CO2 (R01700, EC 1.2.4.2). Catalysed by 2-oxoglutarate dehydrogenase E1 component: X907_2799.
Step 5: [Dihydrolipoyllysine-residue succinyltransferase] S-succinyldihydrolipoyllysine <=> Succinyl-CoA + Enzyme N6-(dihydrolipoyl)lysine. Succinyl-CoA + Enzyme N6-(dihydrolipoyl)lysine <=> CoA + [Dihydrolipoyllysine-residue succinyltransferase] S-succinyldihydrolipoyllysine (R02570, EC 2.3.1.61). Catalysed by 2-oxoglutarate dehydrogenase E2 component (dihydrolipoamide succinyltransferase): X907_2800.
Step 6: Enzyme N6-(dihydrolipoyl)lysine <=> Enzyme N6-(lipoyl)lysine. Enzyme N6-(dihydrolipoyl)lysine + NAD+ <=> Enzyme N6-(lipoyl)lysine + NADH + H+ (R07618, EC 1.8.1.4). Catalysed by dihydrolipoyl dehydrogenase: X907_1735, X907_2526, X907_2802.
Step 7: Succinyl-CoA <=> Succinate. ATP + Succinate + CoA <=> ADP + Orthophosphate + Succinyl-CoA (R00405, EC 6.2.1.5). Catalysed by succinyl-CoA synthetase alpha subunit: X907_2796; succinyl-CoA synthetase beta subunit: X907_2793.
Step 8: Succinate <=> Fumarate. Quinone + Succinate <=> Hydroquinone + Fumarate (R02164, EC 1.3.5.1). Catalysed by succinate dehydrogenase flavoprotein subunit: X907_2439; succinate dehydrogenase iron-sulfur subunit: X907_2438; succinate dehydrogenase cytochrome b subunit: X907_2441; succinate dehydrogenase membrane anchor subunit: X907_2440.
Step 9: Fumarate <=> (S)-Malate. (S)-Malate <=> Fumarate + H2O (R01082, EC 4.2.1.2). Catalysed by fumarate hydratase, class II: X907_1333.
Step 10: (S)-Malate <=> Oxaloacetate. (S)-Malate + NAD+ <=> Oxaloacetate + NADH + H+ (R00342, EC 1.1.1.37). Catalysed by malate dehydrogenase: X907_0024.

## Reaction sequence 2
Step 1: Pyruvate + Thiamin diphosphate => 2-(alpha-Hydroxyethyl)thiamine diphosphate. Pyruvate + Thiamin diphosphate <=> 2-(alpha-Hydroxyethyl)thiamine diphosphate + CO2 (R00014, EC 1.2.4.1). Catalysed by pyruvate dehydrogenase E1 component subunit alpha: X907_1741; pyruvate dehydrogenase E1 component subunit beta: X907_1739.
Step 2: 2-(alpha-Hydroxyethyl)thiamine diphosphate + Enzyme N6-(lipoyl)lysine <=> [Dihydrolipoyllysine-residue acetyltransferase] S-acetyldihydrolipoyllysine + Thiamin diphosphate (R03270, EC 1.2.4.1). Catalysed by pyruvate dehydrogenase E1 component subunit alpha: X907_1741; pyruvate dehydrogenase E1 component subunit beta: X907_1739.
Step 3: [Dihydrolipoyllysine-residue acetyltransferase] S-acetyldihydrolipoyllysine <=> Acetyl-CoA + Enzyme N6-(dihydrolipoyl)lysine. Acetyl-CoA + Enzyme N6-(dihydrolipoyl)lysine <=> CoA + [Dihydrolipoyllysine-residue acetyltransferase] S-acetyldihydrolipoyllysine (R02569, EC 2.3.1.12). Catalysed by pyruvate dehydrogenase E2 component (dihydrolipoyllysine-residue acetyltransferase): X907_1737.
  Alternative to steps 1-3: Pyruvate => Acetyl-CoA. Pyruvate + CoA + NAD+ <=> Acetyl-CoA + CO2 + NADH + H+ (R00209, EC 1.2.1.104). Catalysed by pyruvate dehydrogenase E1 component subunit alpha: X907_1741; pyruvate dehydrogenase E1 component subunit beta: X907_1739; dihydrolipoyl dehydrogenase: X907_1735, X907_2526, X907_2802; pyruvate dehydrogenase E2 component (dihydrolipoyllysine-residue acetyltransferase): X907_1737.
Step 4: Enzyme N6-(dihydrolipoyl)lysine <=> Enzyme N6-(lipoyl)lysine. Reaction R07618 (X907_1735, X907_2526, X907_2802), as in step 6 of reaction sequence 1.

## Further reactions
  Oxaloacetate => Phosphoenolpyruvate. ATP + Oxaloacetate <=> ADP + Phosphoenolpyruvate + CO2 (R00341, EC 4.1.1.49). Catalysed by phosphoenolpyruvate carboxykinase (ATP): X907_2147.

Name of this pathway: Citrate cycle (TCA cycle) - Glycocaulis alkaliphilus
KEGG pathway gak00020
Class: Metabolism > Carbohydrate metabolism

The citrate cycle (TCA cycle, Krebs cycle) is an important aerobic pathway for the final steps of the oxidation of carbohydrates and fatty acids. The cycle starts with acetyl-CoA, the activated form of acetate, derived from glycolysis and pyruvate oxidation for carbohydrates and from beta oxidation of fatty acids. The two-carbon acetyl group in acetyl-CoA is transferred to the four-carbon compound of oxaloacetate to form the six-carbon compound of citrate. In a series of reactions two carbons in citrate are oxidized to CO2 and the reaction pathway supplies NADH for use in the oxidative phosphorylation and other metabolic processes. The pathway also supplies important precursor metabolites including 2-oxoglutarate. At the end of the cycle the remaining four-carbon part is transformed back to oxaloacetate. According to the genome sequence data, many organisms seem to lack genes for the full cycle, but contain genes for specific segments.

## Modules complete in this genome
  Citrate cycle, first carbon oxidation, oxaloacetate => 2-oxoglutarate (M00010)
  Citrate cycle, second carbon oxidation, 2-oxoglutarate => oxaloacetate (M00011)
  Gluconeogenesis, oxaloacetate => fructose-6P (M00003)
  Citrate cycle (TCA cycle, Krebs cycle) (M00009)
  Pyruvate oxidation, pyruvate => acetyl-CoA (M00307)
